Organism: Tripterygium wilfordii
Source: MapMan bin assignment (PLAZA 5.0)

Phenylalanine ammonia lyase activity (15):
TWI38G1740, TWI34G0356, TWI34G1905, TWI60G1228, TWI74G1356, TWI32G1275, TWI75G1252, TWI32G0998, TWI53G2138, TWI63G1305, TWI18G1451, TWI38G1917, TWI12G1350, TWI77G0988, TWI34G0661

Cinnamate 4-hydroxylase (2):
TWI75G0178, TWI79G0979

Ligase (3):
TWI74G1219 TWI34G1511 TWI34G1406

MapMan bin: Secondary metabolism > phenolics > p-coumaroyl-CoA biosynthesis
Identifier: 9.2.1
Parent bin: Secondary metabolism > phenolics
Child terms with annotated genes: Secondary metabolism > phenolics > p-coumaroyl-CoA biosynthesis > phenylalanine ammonia lyase activity (15); Secondary metabolism > phenolics > p-coumaroyl-CoA biosynthesis > cinnamate 4-hydroxylase (C4H) (2); Secondary metabolism > phenolics > p-coumaroyl-CoA biosynthesis > p-coumarate:CoA ligase (4CL) (3)
